Pentose phosphate pathway in Cucurbita moschata

Class: Carbohydrate degradation. Proteins placed by automatic annotation (unreviewed entries).

Sub-pathway: D-ribose 5-phosphate from D-ribulose 5-phosphate (non-oxidative stage)
Step 1 of 1: ribose-5-phosphate isomerase (EC 5.3.1.6). Genes: LOC111430098 (A0A6J1E1Z2), LOC111444014 (A0A6J1FBW8), LOC111445096 (A0A6J1FKP8), LOC111450781 (A0A6J1G4S7), LOC111457043 (A0A6J1GSB5), LOC111458827 (A0A6J1H059)
  aldehydo-D-ribose 5-phosphate = D-ribulose 5-phosphate [RHEA:14657]

Sub-pathway: D-glyceraldehyde 3-phosphate and beta-D-fructose 6-phosphate from D-ribose 5-phosphate and D-xylulose 5-phosphate (non-oxidative stage)
Step 2 of 3: transaldolase (EC 2.2.1.2). Genes: LOC111439195 (A0A6J1EXV1), LOC111457643 (A0A6J1GUF1)
  D-sedoheptulose 7-phosphate + D-glyceraldehyde 3-phosphate = D-erythrose 4-phosphate + beta-D-fructose 6-phosphate [RHEA:17053]

Sub-pathway: D-ribulose 5-phosphate from D-glucose 6-phosphate (oxidative stage)
Step 1 of 3: glucose-6-phosphate dehydrogenase (NADP(+)) (EC 1.1.1.49); glucose-6-phosphate dehydrogenase [NAD(P)(+)] (EC 1.1.1.363). Genes: LOC111435170 (A0A6J1EJY7), LOC111435551 (A0A6J1ELP3), LOC111439880 (A0A6J1F411), LOC111450310 (A0A6J1G2U5)
  D-glucose 6-phosphate + NADP(+) = 6-phospho-D-glucono-1,5-lactone + NADPH + H(+) [RHEA:15841]
Step 2 of 3: 6-phosphogluconolactonase (EC 3.1.1.31). Genes: LOC111430207 (A0A6J1E2I9), LOC111430206 (A0A6J1E5R1), LOC111430849 (A0A6J1E5U1), LOC111449366 (A0A6J1FZM8), LOC111458486 (A0A6J1GZ68), LOC111459558 (A0A6J1H4N2)
  6-phospho-D-glucono-1,5-lactone + H2O = 6-phospho-D-gluconate + H(+) [RHEA:12556]
Step 3 of 3: phosphogluconate dehydrogenase (NADP(+)-dependent, decarboxylating) (EC 1.1.1.44). Genes: LOC111437529 (A0A6J1ETB6), LOC111444702 (A0A6J1FE72), LOC111447166 (A0A6J1FMI6), LOC111452029 (A0A6J1G8X6), LOC111459563 (A0A6J1H1H2)
  6-phospho-D-gluconate + NADP(+) = D-ribulose 5-phosphate + CO2 + NADPH [RHEA:10116]

Not placed at a step:
Other members. Genes: LOC111459239 (A0A6J1H061)
